A KEGG organism pathway
Organism: Streptomyces parvus (Prokaryotes > Bacteria > Actinomycetota > Streptomyces)
Derived from the reference map by orthology, which does not show that the pathway is active here.
Only part of this genome's gene assignments is listed here.

Genes:
  ABXI76_36015: RICIN domain-containing protein [K01201; EC 3.2.1.45]
  hutH (ABXI76_12940): histidine ammonia-lyase [K01745; EC 4.3.1.3]

Name of this pathway: Cornified envelope formation - Streptomyces parvus
KEGG pathway spaz04382
Class: Organismal Systems > Development and regeneration
